Path2Models BMID000000141354: Mucin type O-Glycan biosynthesis
Organism: Drosophila pseudoobscura pseudoobscura
2 reactions and 10 genes.
The model assigns no subsystems; reactions are grouped by the KEGG pathway of their KEGG reaction, so a group may be only a fragment of its pathway. Arrows are two-way because the pipeline did not curate directions.

1. MNXR59959_i, EC 2.4.1.122
   UDP + Peptide beta-D-galactosyl-(1->3)-N-acetyl-alpha-D-galactosaminyl-L-serine ⇌ MNXM5996 + UDP-alpha-D-galactose  (intracellular)
   Genes: Dpse_GA21851

2. MNXR59958_i, EC 2.4.1.41
   UDP + MNXM5996 ⇌ UDP-N-acetyl-alpha-D-galactosamine + Protein serine  (intracellular)
   Genes: Dpse_GA15243 or Dpse_GA16368 or Dpse_GA16586 or Dpse_GA16973 or Dpse_GA18187 or Dpse_GA19561 or Dpse_GA20382 or Dpse_GA20875 or Dpse_GA25136